Organism: Zoysia japonica ssp. nagirizaki
Source: MapMan bin assignment (PLAZA 5.0)

Genes assigned to this bin (2):
- Zjn_sc00040.1.g04160.1.am.mkhc
- Zjn_sc00009.1.g07790.1.sm.mkhc

MapMan bin: Coenzyme metabolism > iron-sulfur cluster assembly machinery > plastidial SUF system > assembly phase > SUF-BCD scaffold complex > component SUF-B
Identifier: 7.11.1.1.1.1
Parent bin: Coenzyme metabolism > iron-sulfur cluster assembly machinery > plastidial SUF system > assembly phase > SUF-BCD scaffold complex
